Pathway: Terpenoid backbone biosynthesis - Aeromonas dhakensis
KEGG pathway adh00900
Organism: Aeromonas dhakensis (Prokaryotes > Bacteria > other Gammaproteobacteria > Aeromonas)
Genes are placed on KEGG's reference pathway by orthology. The organism may not use every step.
Class: Metabolism > Metabolism of terpenoids and polyketides

Terpenoids, also known as isoprenoids, are a large class of natural products consisting of isoprene (C5) units. There are two biosynthetic pathways, the mevalonate pathway and the non-mevalonate pathway or the MEP/DOXP pathway, for the terpenoid building blocks: isopentenyl diphosphate (IPP) and dimethylallyl diphosphate (DMAPP). The action of prenyltransferases then generates higher-order building blocks: geranyl diphosphate (GPP), farsenyl diphosphate (FPP), and geranylgeranyl diphosphate (GGPP), which are the precursors of monoterpenoids (C10), sesquiterpenoids (C15), and diterpenoids (C20), respectively. Condensation of these building blocks gives rise to the precursors of sterols (C30) and carotenoids (C40). The MEP/DOXP pathway is absent in higher animals and fungi, but in green plants the MEP/DOXP and mevalonate pathways co-exist in separate cellular compartments. The MEP/DOXP pathway, operating in the plastids, is responsible for the formation of essential oil monoterpenes and linalyl acetate, some sesquiterpenes, diterpenes, and carotenoids and phytol. The mevalonate pathway, operating in the cytosol, gives rise to triterpenes, sterols, and most sesquiterpenes.

## C5 isoprenoid biosynthesis, non-mevalonate pathway (module M00096, partly present)
1. D-Glyceraldehyde 3-phosphate + Pyruvate <=> 1-Deoxy-D-xylulose 5-phosphate. Pyruvate + D-Glyceraldehyde 3-phosphate <=> 1-Deoxy-D-xylulose 5-phosphate + CO2 (R05636, EC 2.2.1.7). Catalysed by 1-deoxy-D-xylulose-5-phosphate synthase: CK627_09145.
2. 1-Deoxy-D-xylulose 5-phosphate => 2-C-Methyl-D-erythritol 4-phosphate. 2-C-Methyl-D-erythritol 4-phosphate + NADP+ <=> 1-Deoxy-D-xylulose 5-phosphate + NADPH + H+ (R05688, EC 1.1.1.267). Catalysed by 1-deoxy-D-xylulose-5-phosphate reductoisomerase: CK627_20240.
3. 2-C-Methyl-D-erythritol 4-phosphate => 4-(Cytidine 5'-diphospho)-2-C-methyl-D-erythritol. 2-C-Methyl-D-erythritol 4-phosphate + CTP <=> 4-(Cytidine 5'-diphospho)-2-C-methyl-D-erythritol + Diphosphate (R05633, EC 2.7.7.60). Catalysed by 2-C-methyl-D-erythritol 4-phosphate cytidylyltransferase: CK627_08050.
4. 4-(Cytidine 5'-diphospho)-2-C-methyl-D-erythritol => 2-Phospho-4-(cytidine 5'-diphospho)-2-C-methyl-D-erythritol. 4-(Cytidine 5'-diphospho)-2-C-methyl-D-erythritol + ATP <=> 2-Phospho-4-(cytidine 5'-diphospho)-2-C-methyl-D-erythritol + ADP (R05634, EC 2.7.1.148). Catalysed by 4-diphosphocytidyl-2-C-methyl-D-erythritol kinase: CK627_10005.
5. 2-Phospho-4-(cytidine 5'-diphospho)-2-C-methyl-D-erythritol => 2-C-Methyl-D-erythritol 2,4-cyclodiphosphate. 2-Phospho-4-(cytidine 5'-diphospho)-2-C-methyl-D-erythritol <=> 2-C-Methyl-D-erythritol 2,4-cyclodiphosphate + CMP (R05637, EC 4.6.1.12). Catalysed by 2-C-methyl-D-erythritol 2,4-cyclodiphosphate synthase: CK627_08055.
6. 2-C-Methyl-D-erythritol 2,4-cyclodiphosphate => 1-Hydroxy-2-methyl-2-butenyl 4-diphosphate. 2-C-Methyl-D-erythritol 2,4-cyclodiphosphate + 2 Reduced ferredoxin <=> 1-Hydroxy-2-methyl-2-butenyl 4-diphosphate + H2O + 2 Oxidized ferredoxin (R08689, EC 1.17.7.1). Catalysed by (E)-4-hydroxy-3-methylbut-2-enyl-diphosphate synthase: CK627_17225. Alternatively: 1-Hydroxy-2-methyl-2-butenyl 4-diphosphate + H2O + Oxidized flavodoxin <=> 2-C-Methyl-D-erythritol 2,4-cyclodiphosphate + Reduced flavodoxin (R10859, EC 1.17.7.3). Catalysed by (E)-4-hydroxy-3-methylbut-2-enyl-diphosphate synthase: CK627_17225.
7. 1-Hydroxy-2-methyl-2-butenyl 4-diphosphate => Isopentenyl diphosphate. 1-Hydroxy-2-methyl-2-butenyl 4-diphosphate + 2 Reduced ferredoxin + 2 H+ <=> Isopentenyl diphosphate + 2 Oxidized ferredoxin + H2O (R05884, EC 1.17.7.4). Catalysed by 4-hydroxy-3-methylbut-2-en-1-yl diphosphate reductase: CK627_07240.
8. Isopentenyl diphosphate <=> Dimethylallyl diphosphate. Reaction R01123. No gene is listed for this step.

## C10-C20 isoprenoid biosynthesis, bacteria (module M00364, partly present)
1. Dimethylallyl diphosphate + Isopentenyl diphosphate => Geranyl diphosphate. Dimethylallyl diphosphate + Isopentenyl diphosphate <=> Diphosphate + Geranyl diphosphate (R01658, EC 2.5.1.1). Catalysed by farnesyl diphosphate synthase: CK627_09150.
2. Geranyl diphosphate + Isopentenyl diphosphate => trans,trans-Farnesyl diphosphate. Geranyl diphosphate + Isopentenyl diphosphate <=> Diphosphate + trans,trans-Farnesyl diphosphate (R02003, EC 2.5.1.10). Catalysed by farnesyl diphosphate synthase: CK627_09150.
3. trans,trans-Farnesyl diphosphate + Isopentenyl diphosphate => Geranylgeranyl diphosphate. Reaction R02061. No gene is listed for this step.

## Further reactions
* Acetyl-CoA <=> Acetoacetyl-CoA. 2 Acetyl-CoA <=> CoA + Acetoacetyl-CoA (R00238, EC 2.3.1.9). Catalysed by acetyl-CoA C-acetyltransferase: CK627_14490.
* trans-Anhydromevalonate 5-phosphate => Isopentenyl phosphate. trans-Anhydromevalonate 5-phosphate <=> Isopentenyl phosphate + CO2 (R12895, EC 4.1.1.126). Catalysed by flavin prenyltransferase: CK627_22185.
* 1-Hydroxy-2-methyl-2-butenyl 4-diphosphate => Dimethylallyl diphosphate. Dimethylallyl diphosphate + 2 Oxidized ferredoxin + H2O <=> 1-Hydroxy-2-methyl-2-butenyl 4-diphosphate + 2 Reduced ferredoxin + 2 H+ (R08210, EC 1.17.7.4). Catalysed by 4-hydroxy-3-methylbut-2-en-1-yl diphosphate reductase: CK627_07240.
* trans,trans-Farnesyl diphosphate => di-trans,poly-cis-Undecaprenyl diphosphate. trans,trans-Farnesyl diphosphate + 8 Isopentenyl diphosphate <=> di-trans,poly-cis-Undecaprenyl diphosphate + 8 Diphosphate (R06447, EC 2.5.1.31). Catalysed by undecaprenyl diphosphate synthase: uppS (CK627_20250).
* trans,trans-Farnesyl diphosphate => all-trans-Octaprenyl diphosphate. trans,trans-Farnesyl diphosphate + 5 Isopentenyl diphosphate <=> all-trans-Octaprenyl diphosphate + 5 Diphosphate (R09248, EC 2.5.1.90). Catalysed by octaprenyl-diphosphate synthase: CK627_21570.

## Compounds on the reference map, across all species
Pyruvate; Acetyl-CoA; D-Glyceraldehyde 3-phosphate; Isopentenyl diphosphate; Dimethylallyl diphosphate; Acetoacetyl-CoA; Geranyl diphosphate; Geranylgeranyl diphosphate; (S)-3-Hydroxy-3-methylglutaryl-CoA; (R)-Mevalonate; trans,trans-Farnesyl diphosphate; (R)-5-Phosphomevalonate; (2E,6E)-Farnesol; (R)-5-Diphosphomevalonate; all-trans-Hexaprenyl diphosphate; cis-1,4-Polyisoprene; 2-trans,6-trans-Farnesal; all-trans-Nonaprenyl diphosphate; all-trans-Octaprenyl diphosphate; all-trans-Heptaprenyl diphosphate; Protein C-terminal S-farnesyl-L-cysteine; di-trans,poly-cis-Undecaprenyl diphosphate; Protein C-terminal S-farnesyl-L-cysteine methyl ester; Phytyl diphosphate; ditrans,polycis-Polyprenyl diphosphate; Polyprenol; 2-C-Methyl-D-erythritol 4-phosphate; 4-(Cytidine 5'-diphospho)-2-C-methyl-D-erythritol; 2-Phospho-4-(cytidine 5'-diphospho)-2-C-methyl-D-erythritol; 1-Deoxy-D-xylulose 5-phosphate; 2-C-Methyl-D-erythritol 2,4-cyclodiphosphate; 1-Hydroxy-2-methyl-2-butenyl 4-diphosphate; Isoprene; 2-cis,6-trans-Farnesyl diphosphate; all-trans-Decaprenyl diphosphate; trans,octacis-Decaprenyl diphosphate; Farnesylcysteine; 2-cis,6-cis-Farnesyl diphosphate; tritrans,heptacis-Undecaprenyl diphosphate; trans,polycis-Polyprenyl diphosphate; S-Farnesyl protein; trans,trans-Farnesyl phosphate; Isopentenyl phosphate; (R)-Mevalonate 3-phosphate; (R)-Mevalonate 3,5-bisphosphate; trans-Anhydromevalonate 5-phosphate

## Related pathways
* Glycolysis / Gluconeogenesis; Ubiquinone and other terpenoid-quinone biosynthesis; Cysteine and methionine metabolism
